Organism: Actinidia chinensis

Inferred computationally, by protein orthology, from the curated rice pathway; names of forms and residue numbers follow that pathway's proteins.

Steps in order:

Reaction 1: Allene-oxide cyclase
Reaction: 12,13(S)-epoxylinolenate → 12-oxo-cis-10,15-phytodienoate
Takes place in: cytosol
Catalyst: CEY00_Acc05858, allene-oxide cyclase activity (EC 5.3.99.6)
Where:
  12,13(S)-epoxylinolenate = (9Z,13S,15Z)-12,13-epoxyoctadeca-9,11,15-trienoic acid
  12-oxo-cis-10,15-phytodienoate = (15Z)-12-oxophyto-10,15-dienoic acid
Followed by: step 2

Reaction 2: 12-oxophytodienoate reductase
Reaction: NADPH + 12-oxo-cis-10,15-phytodienoate + H+ → NADP+ + 3-oxo-2-(cis-2'-pentenyl)-cyclopentane-1-octanoate
Takes place in: cytosol
Catalyst: Homologues of 12-oxophytodienoate reductase (LOC_OS08G35740.1), 12-oxophytodienoate reductase activity (EC 1.3.1.42)
Where:
  3-oxo-2-(cis-2'-pentenyl)-cyclopentane-1-octanoate = 8-[(1R,2R)-3-oxo-2-{(Z)-pent-2-en-1-yl}cyclopentyl]octanoic acid
  Homologues of 12-oxophytodienoate reductase (LOC_OS08G35740.1) = any of CEY00_Acc09814, CEY00_Acc00918

Reaction 3: a phosphatidylcholine+H2O->a 1-acyl-2-lyso-glycerophosphocholine+linolenate
Reaction: PC + H2O → 1-acylglycerophosphocholine + ALA
Takes place in: cytosol
Catalyst: CEY00_Acc33205, A2-type glycerophospholipase activity (EC 3.1.1.4)
Where:
  PC = 1,2-diacyl-sn-glycero-3-phosphocholine
  ALA = alpha-linolenic acid
Followed by: step 4

Reaction 4: O2+linolenate->13-HPOT
Reaction: ALA + O2 → 13-HPOT
Takes place in: cytosol
Catalyst: Linoleate 13S-lipoxygenase., linoleate 13S-lipoxygenase activity (EC 1.13.11.12)
Where:
  13-HPOT = (9Z,11E,13S,15Z)-13-hydroperoxyoctadeca-9,11,15-trienoic acid
  Linoleate 13S-lipoxygenase. = any of Homologues of lipoxygenase protein (LOC_OS03G08220.1), Homologues of lipoxygenase (LOC_OS02G10120.1)
  Homologues of lipoxygenase protein (LOC_OS03G08220.1) = any of CEY00_Acc22338, CEY00_Acc27004
  Homologues of lipoxygenase (LOC_OS02G10120.1) = any of CEY00_Acc32488, CEY00_Acc32487, CEY00_Acc32486

Genes (9): CEY00_Acc00918, CEY00_Acc05858, CEY00_Acc09814, CEY00_Acc22338, CEY00_Acc27004, CEY00_Acc32486, CEY00_Acc32487, CEY00_Acc32488, CEY00_Acc33205

Name of the pathway: Jasmonic acid biosynthesis
Plant Reactome R-ACH-1119332; GO: jasmonic acid biosynthetic process (GO:0009695)

Parent pathway: Hormone signaling, transport, and metabolism